A KEGG organism pathway
Organism: Paludibacter propionicigenes (Prokaryotes > Bacteria > Bacteroidota > Paludibacter)
The steps and any description are KEGG's general ones. This genome's genes are matched to them by orthology.

[Interactions and regulation (reference wiring, genes placed by orthology)]
  Palpr_2500 [MMAB] activates Cob(II)alamin by binding.
  Cobamide coenzyme activates Palpr_1030 [MUT]/Palpr_1031 [MUT].
  Cobamide coenzyme binds Palpr_0286 [MMAA].
  Palpr_0286 [MMAA] binds Palpr_1030 [MUT]/Palpr_1031 [MUT].

[Genes]
  Palpr_2500: ATP:cob(I)alamin adenosyltransferase [K00798; EC 2.5.1.17]
  Palpr_0286: methylmalonyl-CoA mutase metallochaperone MeaB [K07588; EC 3.6.5.-]
  Palpr_1030: heterodimeric methylmalonyl-CoA mutase small subunit [K01847; EC 5.4.99.2]
  Palpr_1031: heterodimeric methylmalonyl-CoA mutase large subunit precursor [K01847; EC 5.4.99.2]
  Palpr_1747: methionine synthase (B12-dependent) [K00548; EC 2.1.1.13]

Name of this pathway: Cobalamin transport and metabolism - Paludibacter propionicigenes
KEGG pathway ppn04980
Class: Organismal Systems > Digestive system
